Organism: Roseibium marinum. Proteins placed by automatic annotation (unreviewed entries).

Sub-pathway: pyridoxine 5'-phosphate from D-erythrose 4-phosphate
Step 4 of 5: 4-hydroxythreonine-4-phosphate dehydrogenase (EC 1.1.1.262). Genes: pdxA (CLV41_11143, A0A2S3UML0)
  4-(phosphooxy)-L-threonine + NAD(+) = 3-amino-2-oxopropyl phosphate + CO2 + NADH [RHEA:32275]
Step 5 of 5: pyridoxine 5'-phosphate synthase (EC 2.6.99.2). Genes: pdxJ (CLV41_11253, A0A2S3UMC5)
  3-amino-2-oxopropyl phosphate + 1-deoxy-D-xylulose 5-phosphate = pyridoxine 5'-phosphate + phosphate + 2 H2O + H(+) [RHEA:15265]

Pathway: pyridoxine 5'-phosphate biosynthesis (cofactor biosynthesis) in Roseibium marinum.
